Organism: Kluyvera genomosp. 3. Proteins placed by automatic annotation (unreviewed entries).

Member: N-acetylglucosamine kinase (EC 2.7.1.59). Genes: nagK (GY169_14485, A0A6G9RRZ0)
  N-acetyl-D-glucosamine + ATP = N-acetyl-D-glucosamine 6-phosphate + ADP + H(+) [RHEA:17417]
Member: anhydro-N-acetylmuramic acid kinase (EC 2.7.1.170). Genes: anmK (GY169_12560, A0A6G9RMR0)
  1,6-anhydro-N-acetyl-beta-muramate + ATP + H2O = N-acetyl-D-muramate 6-phosphate + ADP + H(+) [RHEA:24952]
Member: N-acetylmuramic acid 6-phosphate etherase (EC 4.2.1.126). Genes: murQ (GY169_03880, A0A6G9RGC9), murQ (GY169_00510, A0A6G9RHU4)
  N-acetyl-D-muramate 6-phosphate + H2O = N-acetyl-D-glucosamine 6-phosphate + (R)-lactate [RHEA:26410]
Member: UDP-N-acetylmuramate L-alanyl-gamma-D-glutamyl-meso-2,6-diaminoheptanedioate ligase (EC 6.3.2.45). Genes: mpl (GY169_21025, A0A6G9RQA1)
  UDP-N-acetyl-alpha-D-muramate + L-alanyl-gamma-D-glutamyl-meso-2,6-diaminopimelate + ATP = UDP-N-acetyl-alpha-D-muramoyl-L-alanyl-gamma-D-glutamyl-meso-2,6-diaminopimelate + ADP + phosphate + H(+) [RHEA:29563]
Other members. Genes: nagZ (GY169_12805, A0A6G9RLM0)

Pathway: peptidoglycan recycling (cell wall biogenesis) in Kluyvera genomosp. 3.
